# Lysine biosynthesis - Lactobacillus acetotolerans
KEGG pathway lae00300
Organism: Lactobacillus acetotolerans (Prokaryotes > Bacteria > Bacilli > Lactobacillus)
The steps and any description are KEGG's general ones. This genome's genes are matched to them by orthology.
Class: Metabolism > Amino acid metabolism

## Reactions
* N-Acetyl-L-2-amino-6-oxopimelate => N6-Acetyl-LL-2,6-diaminoheptanedioate. N6-Acetyl-LL-2,6-diaminoheptanedioate + 2-Oxoglutarate <=> N-Acetyl-L-2-amino-6-oxopimelate + L-Glutamate (R04467, EC 2.6.1.-). Catalysed by aminotransferase: LBAT_1325, LBAT_0833.
* N-Succinyl-LL-2,6-diaminoheptanedioate => LL-2,6-Diaminoheptanedioate. N-Succinyl-LL-2,6-diaminoheptanedioate + H2O <=> Succinate + LL-2,6-Diaminoheptanedioate (R02734, EC 3.5.1.18). Catalysed by succinyl-diaminopimelate desuccinylase: LBAT_0809.
* meso-2,6-Diaminoheptanedioate => UDP-N-acetylmuramoyl-L-alanyl-gamma-D-glutamyl-meso-2,6-diaminopimelate. ATP + UDP-N-acetylmuramoyl-L-alanyl-D-glutamate + meso-2,6-Diaminoheptanedioate <=> ADP + Orthophosphate + UDP-N-acetylmuramoyl-L-alanyl-gamma-D-glutamyl-meso-2,6-diaminopimelate (R02788, EC 6.3.2.13). Catalysed by UDP-N-acetylmuramoyl-L-alanyl-D-glutamate--2,6-diaminopimelate ligase: LBAT_1445.
* UDP-N-acetylmuramoyl-L-alanyl-gamma-D-glutamyl-meso-2,6-diaminopimelate => UDP-N-acetylmuramoyl-L-alanyl-D-glutamyl-6-carboxy-L-lysyl-D-alanyl-D-alanine. ATP + UDP-N-acetylmuramoyl-L-alanyl-gamma-D-glutamyl-meso-2,6-diaminopimelate + D-Alanyl-D-alanine <=> ADP + Orthophosphate + UDP-N-acetylmuramoyl-L-alanyl-D-glutamyl-6-carboxy-L-lysyl-D-alanyl-D-alanine (R04617, EC 6.3.2.10). Catalysed by UDP-N-acetylmuramoyl-tripeptide--D-alanyl-D-alanine ligase: LBAT_0330.
